Protein modification > phosphorylation > TKL protein kinase superfamily > protein kinase (L-lectin)
Cenchrus purpureus, MapMan bin assignment (PLAZA 5.0)

Identifier: 18.4.1.19
Parent bin: Protein modification > phosphorylation > TKL protein kinase superfamily

Genes assigned to this bin (15):
- GWHGAORA023633
- GWHGAORA039548
- GWHGAORA009907
- GWHGAORA010556
- GWHGAORA011216
- GWHGAORA064977
- GWHGAORA035407
- GWHGAORA021688
- GWHGAORA062813
- GWHGAORA006581
- GWHGAORA006591
- GWHGAORA049248
- GWHGAORA049191
- GWHGAORA064383
- GWHGAORA009906
